Glyoxylate cycle in Aliiruegeria lutimaris

Class: Carbohydrate metabolism. Proteins placed by automatic annotation (unreviewed entries).

Sub-pathway: (S)-malate from isocitrate
Step 2 of 2: malate synthase (EC 2.3.3.9). Genes: glcB (SAMN04488026_105212, A0A1G9EF86)
  glyoxylate + acetyl-CoA + H2O = (S)-malate + CoA + H(+) [RHEA:18181]
